IMP biosynthesis via de novo pathway in Terribacillus halophilus

Class: Purine metabolism. Proteins placed by automatic annotation (unreviewed entries).

Sub-pathway: IMP from 5-formamido-1-(5-phospho-D-ribosyl)imidazole-4-carboxamide
Step 1 of 1: IMP cyclohydrolase (EC 3.5.4.10); phosphoribosylaminoimidazolecarboxamide formyltransferase (EC 2.1.2.3). Genes: purH (SAMN05421663_105265, A0A1G6QXX2)
  IMP + H2O = 5-formamido-1-(5-phospho-D-ribosyl)imidazole-4-carboxamide [RHEA:18445]
  (6R)-10-formyltetrahydrofolate + 5-amino-1-(5-phospho-beta-D-ribosyl)imidazole-4-carboxamide = 5-formamido-1-(5-phospho-D-ribosyl)imidazole-4-carboxamide + (6S)-5,6,7,8-tetrahydrofolate [RHEA:22192]

Sub-pathway: N(1)-(5-phospho-D-ribosyl)glycinamide from 5-phospho-alpha-D-ribose 1-diphosphate
Step 1 of 2: amidophosphoribosyltransferase (EC 2.4.2.14). Genes: purF (SAMN05421663_105262, A0A1G6QXD3)
  5-phospho-beta-D-ribosylamine + L-glutamate + diphosphate = 5-phospho-alpha-D-ribose 1-diphosphate + L-glutamine + H2O [RHEA:14905]
Step 2 of 2: phosphoribosylamine--glycine ligase (EC 6.3.4.13). Genes: purD (SAMN05421663_105266, A0A1G6QZ31)
  5-phospho-beta-D-ribosylamine + glycine + ATP = N(1)-(5-phospho-beta-D-ribosyl)glycinamide + ADP + phosphate + H(+) [RHEA:17453]

Sub-pathway: N(2)-formyl-N(1)-(5-phospho-D-ribosyl)glycinamide from N(1)-(5-phospho-D-ribosyl)glycinamide (10-formyl THF route)
Step 1 of 1: phosphoribosylglycinamide formyltransferase 1 (EC 2.1.2.2). Genes: purN (SAMN05421663_105264, A0A1G6QZ36)
  N(1)-(5-phospho-beta-D-ribosyl)glycinamide + (6R)-10-formyltetrahydrofolate = N(2)-formyl-N(1)-(5-phospho-beta-D-ribosyl)glycinamide + (6S)-5,6,7,8-tetrahydrofolate + H(+) [RHEA:15053]

Sub-pathway: N(2)-formyl-N(1)-(5-phospho-D-ribosyl)glycinamide from N(1)-(5-phospho-D-ribosyl)glycinamide (formate route)
Step 1 of 1: phosphoribosylglycinamide formyltransferase 2 (EC 6.3.1.21). Genes: purT (SAMN05421663_10236, A0A1G6KL57)
  N(1)-(5-phospho-beta-D-ribosyl)glycinamide + formate + ATP = N(2)-formyl-N(1)-(5-phospho-beta-D-ribosyl)glycinamide + ADP + phosphate + H(+) [RHEA:24829]

Sub-pathway: 5-amino-1-(5-phospho-D-ribosyl)imidazole from N(2)-formyl-N(1)-(5-phospho-D-ribosyl)glycinamide
Step 1 of 2: phosphoribosylformylglycinamidine synthase (EC 6.3.5.3). Genes: purS (SAMN05421663_105259, A0A1G6QXD4), purL (SAMN05421663_105261, A0A1G6QXI6)
  N(2)-formyl-N(1)-(5-phospho-beta-D-ribosyl)glycinamide + L-glutamine + ATP + H2O = 2-formamido-N(1)-(5-O-phospho-beta-D-ribosyl)acetamidine + L-glutamate + ADP + phosphate + H(+) [RHEA:17129]
Step 1 of 2: phosphoribosylformylglycinamidine synthase (EC 6.3.5.3); glutaminase (EC 3.5.1.2). Genes: purQ (SAMN05421663_105260, A0A1G6QYR5)
  N(2)-formyl-N(1)-(5-phospho-beta-D-ribosyl)glycinamide + L-glutamine + ATP + H2O = 2-formamido-N(1)-(5-O-phospho-beta-D-ribosyl)acetamidine + L-glutamate + ADP + phosphate + H(+) [RHEA:17129]
  L-glutamine + H2O = L-glutamate + NH4(+) [RHEA:15889]
Step 2 of 2: phosphoribosylformylglycinamidine cyclo-ligase (EC 6.3.3.1). Genes: purM (SAMN05421663_105263, A0A1G6QXG4)
  2-formamido-N(1)-(5-O-phospho-beta-D-ribosyl)acetamidine + ATP = 5-amino-1-(5-phospho-beta-D-ribosyl)imidazole + ADP + phosphate + H(+) [RHEA:23032]

Sub-pathway: 5-amino-1-(5-phospho-D-ribosyl)imidazole-4-carboxylate from 5-amino-1-(5-phospho-D-ribosyl)imidazole (N5-CAIR route)
Step 1 of 2: 5-(carboxyamino)imidazole ribonucleotide synthase (EC 6.3.4.18). Genes: purK (SAMN05421663_105256, A0A1G6QYF4)
  5-amino-1-(5-phospho-beta-D-ribosyl)imidazole + hydrogencarbonate + ATP = 5-carboxyamino-1-(5-phospho-D-ribosyl)imidazole + ADP + phosphate + 2 H(+) [RHEA:19317]
Step 2 of 2: 5-(carboxyamino)imidazole ribonucleotide mutase (EC 5.4.99.18). Genes: purE (SAMN05421663_105255, A0A1G6QXN1)
  5-carboxyamino-1-(5-phospho-D-ribosyl)imidazole + H(+) = 5-amino-1-(5-phospho-D-ribosyl)imidazole-4-carboxylate [RHEA:13193]

Sub-pathway: 5-amino-1-(5-phospho-D-ribosyl)imidazole-4-carboxamide from 5-amino-1-(5-phospho-D-ribosyl)imidazole-4-carboxylate
Step 1 of 2: phosphoribosylaminoimidazolesuccinocarboxamide synthase (EC 6.3.2.6). Genes: purC (SAMN05421663_105258, A0A1G6QWY1)
  5-amino-1-(5-phospho-D-ribosyl)imidazole-4-carboxylate + L-aspartate + ATP = (2S)-2-[5-amino-1-(5-phospho-beta-D-ribosyl)imidazole-4-carboxamido]succinate + ADP + phosphate + 2 H(+) [RHEA:22628]
Step 2 of 2: adenylosuccinate lyase (EC 4.3.2.2). Genes: SAMN05421663_105257 (A0A1G6QYI4)
  (2S)-2-[5-amino-1-(5-phospho-beta-D-ribosyl)imidazole-4-carboxamido]succinate = 5-amino-1-(5-phospho-beta-D-ribosyl)imidazole-4-carboxamide + fumarate [RHEA:23920]
  N(6)-(1,2-dicarboxyethyl)-AMP = fumarate + AMP [RHEA:16853]

Sub-pathway: formate from 10-formyl-5,6,7,8-tetrahydrofolate
Step 1 of 1: formyltetrahydrofolate deformylase (EC 3.5.1.10). Genes: purU (SAMN05421663_10168, A0A1G6HY04)
  (6R)-10-formyltetrahydrofolate + H2O = (6S)-5,6,7,8-tetrahydrofolate + formate + H(+) [RHEA:19833]
